Organism: Homo sapiens
Evidence: text mining, prediction, high-throughput screens or automatic expansion of pathway diagrams; not curated as such by hand

Text-mined or predicted regulation:
- Transcription factors without a cited paper, each regulates transcription of [this gene product]: ADNP, KLF9, ZC3H8, ZNF263, ZNF92 [ReMap, DoRothEA confidence D]; CTCF, E2F4, EGR1, ESR1, FOS, GATA3, MITF, STAT1, TFAP2C [PAZAR, DoRothEA confidence D]; FLI1 [ARACNe-GTEx, ReMap, DoRothEA confidence C]

Target: CPNE2
Identifier: Q96FN4
Protein name: Copine-2